Organism: Arabidopsis lyrata subsp. lyrata. Proteins placed by automatic annotation (unreviewed entries).

Sub-pathway: AMP from IMP
Step 1 of 2: adenylosuccinate synthase (EC 6.3.4.4). Genes: PURA (ARALYDRAFT_486210, D7LVU8)
  IMP + L-aspartate + GTP = N(6)-(1,2-dicarboxyethyl)-AMP + GDP + phosphate + 2 H(+) [RHEA:15753]
Step 2 of 2: adenylosuccinate lyase (EC 4.3.2.2). Genes: ARALYDRAFT_898833 (D7L391), ARALYDRAFT_493016 (D7MCS1)
  N(6)-(1,2-dicarboxyethyl)-AMP = fumarate + AMP [RHEA:16853]
  (2S)-2-[5-amino-1-(5-phospho-beta-D-ribosyl)imidazole-4-carboxamido]succinate = 5-amino-1-(5-phospho-beta-D-ribosyl)imidazole-4-carboxamide + fumarate [RHEA:23920]

Pathway: AMP biosynthesis via de novo pathway (purine metabolism) in Arabidopsis lyrata subsp. lyrata.
